Pathway: Glycolysis / Gluconeogenesis - Pseudomonas denitrificans (nom. rej.)
KEGG pathway pden00010
Organism: Pseudomonas denitrificans (nom. rej.) (Prokaryotes > Bacteria > other Gammaproteobacteria > Halopseudomonas)
The steps and any description are KEGG's general ones. This genome's genes are matched to them by orthology.
Class: Metabolism > Carbohydrate metabolism

Glycolysis is the process of converting glucose into pyruvate and generating small amounts of ATP (energy) and NADH (reducing power). It is a central pathway that produces important precursor metabolites: six-carbon compounds of glucose-6P and fructose-6P and three-carbon compounds of glycerone-P, glyceraldehyde-3P, glycerate-3P, phosphoenolpyruvate, and pyruvate. Acetyl-CoA, another important precursor metabolite, is produced by oxidative decarboxylation of pyruvate. When the enzyme genes of this pathway are examined in completely sequenced genomes, the reaction steps of three-carbon compounds from glycerone-P to pyruvate form a conserved core module, which is found in almost all organisms and which sometimes contains operon structures in bacterial genomes. Gluconeogenesis is a synthesis pathway of glucose from noncarbohydrate precursors. It is essentially a reversal of glycolysis with minor variations of alternative paths.

Pyruvate oxidation, pyruvate => acetyl-CoA (module M00307, complete in this genome):
1) Pyruvate + Thiamin diphosphate => 2-(alpha-Hydroxyethyl)thiamine diphosphate. Pyruvate + Thiamin diphosphate <=> 2-(alpha-Hydroxyethyl)thiamine diphosphate + CO2 (R00014, EC 1.2.4.1). Catalysed by pyruvate dehydrogenase E1 component: mdeB (F1C79_10710), aceE (F1C79_12360), aceE (F1C79_21300).
2) 2-(alpha-Hydroxyethyl)thiamine diphosphate + Enzyme N6-(lipoyl)lysine <=> [Dihydrolipoyllysine-residue acetyltransferase] S-acetyldihydrolipoyllysine + Thiamin diphosphate (R03270, EC 1.2.4.1). Catalysed by pyruvate dehydrogenase E1 component: mdeB, aceE.
3) [Dihydrolipoyllysine-residue acetyltransferase] S-acetyldihydrolipoyllysine <=> Acetyl-CoA + Enzyme N6-(dihydrolipoyl)lysine. Acetyl-CoA + Enzyme N6-(dihydrolipoyl)lysine <=> CoA + [Dihydrolipoyllysine-residue acetyltransferase] S-acetyldihydrolipoyllysine (R02569, EC 2.3.1.12). Catalysed by pyruvate dehydrogenase E2 component (dihydrolipoyllysine-residue acetyltransferase): F1C79_10700, aceF (F1C79_12365), aceF (F1C79_21305).
* Alternative to steps 1-3: Pyruvate => Acetyl-CoA. Pyruvate + CoA + NAD+ <=> Acetyl-CoA + CO2 + NADH + H+ (R00209, EC 1.2.1.104). Catalysed by pyruvate dehydrogenase E1 component: mdeB, aceE; dihydrolipoyl dehydrogenase: lpdA (F1C79_04430), lpdA (F1C79_05190), lpdA (F1C79_07855); pyruvate dehydrogenase E2 component (dihydrolipoyllysine-residue acetyltransferase): F1C79_10700, aceF.
4) Enzyme N6-(dihydrolipoyl)lysine <=> Enzyme N6-(lipoyl)lysine. Enzyme N6-(dihydrolipoyl)lysine + NAD+ <=> Enzyme N6-(lipoyl)lysine + NADH + H+ (R07618, EC 1.8.1.4). Catalysed by dihydrolipoyl dehydrogenase: lpdA.

Glycolysis (Embden-Meyerhof pathway), glucose => pyruvate (module M00001, partly present):
1) alpha-D-Glucose => alpha-D-Glucose 6-phosphate. ATP + alpha-D-Glucose <=> ADP + alpha-D-Glucose 6-phosphate (R01786, EC 2.7.1.2). Catalysed by glucokinase: F1C79_02585.
2) alpha-D-Glucose 6-phosphate <=> D-Fructose 6-phosphate (R13199, EC 5.3.1.9). Catalysed by glucose-6-phosphate isomerase: F1C79_19555.
3) D-Fructose 6-phosphate => D-Fructose 1,6-bisphosphate. Reaction R00756 or R05805. No gene is listed for this step.
4) D-Fructose 1,6-bisphosphate <=> Glycerone phosphate + D-Glyceraldehyde 3-phosphate (R01068, EC 4.1.2.13). Catalysed by fructose-bisphosphate aldolase, class II: fba (F1C79_21600).
5) Glycerone phosphate <=> D-Glyceraldehyde 3-phosphate. Reaction R01015. No gene is listed for this step.
6) D-Glyceraldehyde 3-phosphate <=> 3-Phospho-D-glyceroyl phosphate. D-Glyceraldehyde 3-phosphate + Orthophosphate + NAD+ <=> 3-Phospho-D-glyceroyl phosphate + NADH + H+ (R01061, EC 1.2.1.12). Catalysed by glyceraldehyde 3-phosphate dehydrogenase (phosphorylating): gap (F1C79_02575), F1C79_13605.
7) 3-Phospho-D-glyceroyl phosphate <=> 3-Phospho-D-glycerate. ATP + 3-Phospho-D-glycerate <=> ADP + 3-Phospho-D-glyceroyl phosphate (R01512, EC 2.7.2.3). Catalysed by phosphoglycerate kinase: F1C79_21615.
8) 3-Phospho-D-glycerate <=> 2-Phospho-D-glycerate. 2-Phospho-D-glycerate <=> 3-Phospho-D-glycerate (R01518, EC 5.4.2.12). Catalysed by 2,3-bisphosphoglycerate-independent phosphoglycerate mutase: F1C79_21980.
9) 2-Phospho-D-glycerate <=> Phosphoenolpyruvate. 2-Phospho-D-glycerate <=> Phosphoenolpyruvate + H2O (R00658, EC 4.2.1.11). Catalysed by enolase 1/2/3: F1C79_01535.
10) Phosphoenolpyruvate => Pyruvate. ATP + Pyruvate <=> ADP + Phosphoenolpyruvate (R00200, EC 2.7.1.40). Catalysed by pyruvate kinase: pyk (F1C79_02945).

Gluconeogenesis, oxaloacetate => fructose-6P (module M00003, partly present):
1) Oxaloacetate => Phosphoenolpyruvate. ATP + Oxaloacetate <=> ADP + Phosphoenolpyruvate + CO2 (R00341, EC 4.1.1.49). Catalysed by phosphoenolpyruvate carboxykinase (ATP): F1C79_22545.
2) Phosphoenolpyruvate <=> 2-Phospho-D-glycerate. Reaction R00658 (F1C79_01535), as in step 9 of module M00001.
3) 2-Phospho-D-glycerate <=> 3-Phospho-D-glycerate. Reaction R01518 (F1C79_21980), as in step 8 of module M00001.
4) 3-Phospho-D-glycerate <=> 3-Phospho-D-glyceroyl phosphate. Reaction R01512 (F1C79_21615), as in step 7 of module M00001.
5) 3-Phospho-D-glyceroyl phosphate <=> D-Glyceraldehyde 3-phosphate. Reaction R01061 (gap, F1C79_13605), as in step 6 of module M00001.
6) D-Glyceraldehyde 3-phosphate <=> Glycerone phosphate. Reaction R01015. No gene is listed for this step.
7) Glycerone phosphate + D-Glyceraldehyde 3-phosphate <=> D-Fructose 1,6-bisphosphate. Reaction R01068 (fba), as in step 4 of module M00001.
8) D-Fructose 1,6-bisphosphate => D-Fructose 6-phosphate. D-Fructose 1,6-bisphosphate + H2O <=> D-Fructose 6-phosphate + Orthophosphate (R00762, EC 3.1.3.11). Catalysed by fructose-1,6-bisphosphatase I: F1C79_21895.

Further reactions:
* beta-D-Glucose => beta-D-Glucose 6-phosphate. ATP + beta-D-Glucose <=> ADP + beta-D-Glucose 6-phosphate (R01600, EC 2.7.1.2). Catalysed by glucokinase: F1C79_02585.
* alpha-D-Glucose 6-phosphate <=> beta-D-Glucose 6-phosphate (R02739, EC 5.1.3.15, 5.3.1.9). Catalysed by glucose-6-phosphate 1-epimerase: F1C79_23630; glucose-6-phosphate isomerase: F1C79_19555.
* alpha-D-Glucose 6-phosphate <=> beta-D-Fructose 6-phosphate (R02740, EC 5.3.1.9). Catalysed by glucose-6-phosphate isomerase: F1C79_19555.
* D-Glyceraldehyde 3-phosphate => 3-Phospho-D-glycerate. D-Glyceraldehyde 3-phosphate + NADP+ + H2O <=> 3-Phospho-D-glycerate + NADPH + H+ (R01058, EC 1.2.1.9). Catalysed by glyceraldehyde-3-phosphate dehydrogenase (NADP+): F1C79_07605.
* Pyruvate <=> Phosphoenolpyruvate. ATP + Pyruvate + H2O <=> AMP + Phosphoenolpyruvate + Orthophosphate (R00199, EC 2.7.9.2). Catalysed by pyruvate, water dikinase: ppsA (F1C79_03965).
* Acetate => Acetyl-CoA. ATP + Acetate + CoA <=> AMP + Diphosphate + Acetyl-CoA (R00235, EC 6.2.1.1). Catalysed by acetyl-CoA synthetase: acs (F1C79_02250), F1C79_04905.
* Acetaldehyde <=> Acetate. Acetaldehyde + NAD+ + H2O <=> Acetate + NADH + H+ (R00710, EC 1.2.1.3). Catalysed by aldehyde dehydrogenase (NAD+): F1C79_24135.
* Acetaldehyde <=> Acetate. Acetaldehyde + NADP+ + H2O <=> Acetate + NADPH + H+ (R00711, EC 1.2.1.-). Catalysed by aldehyde dehydrogenase: F1C79_07695.
* Ethanol <=> Acetaldehyde. Ethanol + NADP+ <=> Acetaldehyde + NADPH + H+ (R00746, EC 1.1.1.2). Catalysed by alcohol dehydrogenase (NADP+): F1C79_06180, F1C79_07300, F1C79_08900.
* Ethanol <=> Acetaldehyde. Ethanol + NAD+ <=> Acetaldehyde + NADH + H+ (R00754, EC 1.1.1.1). Catalysed by S-(hydroxymethyl)glutathione dehydrogenase / alcohol dehydrogenase: F1C79_01565, F1C79_09210; alcohol dehydrogenase, propanol-preferring: adhP (F1C79_23660).
* D-Glucose 1-phosphate <=> alpha-D-Glucose 6-phosphate (R00959, EC 5.4.2.2). Catalysed by phosphomannomutase / phosphoglucomutase: F1C79_23360.
* Ethanol <=> Acetaldehyde. Ethanol + 2 Ferricytochrome c <=> 2 Ferrocytochrome c + Acetaldehyde + 2 H+ (R05198, EC 1.1.2.8). Catalysed by alcohol dehydrogenase (cytochrome c): F1C79_07690.
* Ethanol => Acetaldehyde. Ethanol + Ubiquinone <=> Acetaldehyde + Ubiquinol (R09479, EC 1.1.5.5). Catalysed by alcohol dehydrogenase (quinone), cytochrome c subunit: F1C79_06200.

Compounds on the reference map, across all species:
Pyruvate; Acetyl-CoA; D-Glucose; Acetate; Oxaloacetate; Thiamin diphosphate; Phosphoenolpyruvate; Acetaldehyde; D-Fructose 6-phosphate; D-Glucose 1-phosphate; Glycerone phosphate; D-Glyceraldehyde 3-phosphate; (S)-Lactate; 3-Phospho-D-glycerate; beta-D-Glucose; 3-Phospho-D-glyceroyl phosphate; alpha-D-Glucose; D-Fructose 1,6-bisphosphate; Ethanol; 2-Phospho-D-glycerate; alpha-D-Glucose 6-phosphate; 2,3-Bisphospho-D-glycerate; beta-D-Glucose 6-phosphate; Salicin; 2-(alpha-Hydroxyethyl)thiamine diphosphate; Arbutin; Arbutin 6-phosphate; Salicin 6-phosphate; Enzyme N6-(lipoyl)lysine; Enzyme N6-(dihydrolipoyl)lysine; [Dihydrolipoyllysine-residue acetyltransferase] S-acetyldihydrolipoyllysine

Modules complete in this genome:
* Pyruvate oxidation, pyruvate => acetyl-CoA (M00307)

Related pathways:
* Citrate cycle (TCA cycle); Pentose phosphate pathway; Starch and sucrose metabolism; Pyruvate metabolism; Propanoate metabolism; Carbon fixation by Calvin cycle
